# Other types of O-glycan biosynthesis - Monoraphidium neglectum
KEGG pathway mng00514
Organism: Monoraphidium neglectum (Eukaryotes > Plants > Green algae > Chlorophyceae)
Genes are placed on KEGG's reference pathway by orthology. The organism may not use every step.
Class: Metabolism > Glycan biosynthesis and metabolism

O-linked glycosylation is the attachment of monosaccharides to the hydroxyl groups of amino acids, mostly serine and threonine, and is found in eukaryotes, archaea and bacteria. O-glycans exhibit diverse types of modifications where the innermost monosaccharide is N-acetylgalactosamine (map00512), mannose in mammals (map00515), and others (this map) including N-acetylglucosamine, fucose, glucose, galactose, mannose in yeast and arabinose in plants.

Reactions
UDP-N-acetyl-D-glucosamine + [Protein]-L-serine <=> UDP + G12573 (R09304, EC 2.4.1.255). Catalysed by protein O-GlcNAc transferase: MNEG_0970.

Other genes on the map
MNEG_6948: galactoside 3-L-fucosyltransferase 11 [K09669; EC 2.4.1.221]
MNEG_6466: hypothetical protein [K20781; EC 2.4.1.-]
MNEG_6467: hypothetical protein [K20781; EC 2.4.1.-]
MNEG_7376: hypothetical protein [K20781; EC 2.4.1.-]
MNEG_8128: hypothetical protein [K20781; EC 2.4.1.-]
MNEG_5605: hypothetical protein [K20782; EC 2.4.2.58]
MNEG_10541: hypothetical protein [K20783; EC 2.4.2.-]
MNEG_11352: hypothetical protein [K20783; EC 2.4.2.-]
MNEG_3755: hypothetical protein [K20783; EC 2.4.2.-]
MNEG_8870: hypothetical protein [K20783; EC 2.4.2.-]
MNEG_5845: hypothetical protein [K20784; EC 2.4.2.-]
